Aminobenzoate degradation - Ketogulonicigenium robustum
KEGG pathway kro00627
Organism: Ketogulonicigenium robustum (Prokaryotes > Bacteria > Alphaproteobacteria > Ketogulonicigenium)
Genes are placed on KEGG's reference pathway by orthology. The organism may not use every step.
Class: Metabolism > Xenobiotics biodegradation and metabolism

Reactions
4-Hydroxyphenylglyoxylate => 4-Hydroxybenzaldehyde. 4-Hydroxyphenylglyoxylate <=> 4-Hydroxybenzaldehyde + CO2 (R02672, EC 4.1.1.7). Catalysed by benzoylformate decarboxylase: mdlC (BVG79_01898).
alpha-Oxo-benzeneacetic acid => Benzaldehyde. alpha-Oxo-benzeneacetic acid <=> Benzaldehyde + CO2 (R01764, EC 4.1.1.7). Catalysed by benzoylformate decarboxylase: mdlC.
